# Methane metabolism - Chlamydia poikilotherma
KEGG pathway chla00680
Organism: Chlamydia poikilotherma (Prokaryotes > Bacteria > Chlamydiota > Chlamydia)
Genes are placed on KEGG's reference pathway by orthology. The organism may not use every step.
Class: Metabolism > Energy metabolism

[Reactions]
  Glycine => L-Serine. 5,10-Methylenetetrahydrofolate + Glycine + H2O <=> Tetrahydrofolate + L-Serine (R00945, EC 2.1.2.1). Catalysed by glycine hydroxymethyltransferase: glyA (C834K_0243).
  2-Phospho-D-glycerate <=> Phosphoenolpyruvate. 2-Phospho-D-glycerate <=> Phosphoenolpyruvate + H2O (R00658, EC 4.2.1.11). Catalysed by enolase 1/2/3: eno (C834K_0991).
  Oxaloacetate => (S)-Malate. (S)-Malate + NAD+ <=> Oxaloacetate + NADH + H+ (R00342, EC 1.1.1.37). Catalysed by malate dehydrogenase: mdh (C834K_0755).
  (2R)-3-Sulfolactate => 3-Sulfopyruvate. (2R)-3-Sulfolactate + NAD+ <=> 3-Sulfopyruvate + NADH + H+ (R07136, EC 1.1.1.37). Catalysed by malate dehydrogenase: mdh.
  Glycerone phosphate <=> D-Fructose 1,6-bisphosphate. D-Fructose 1,6-bisphosphate <=> Glycerone phosphate + D-Glyceraldehyde 3-phosphate (R01068, EC 4.1.2.13). Catalysed by fructose-bisphosphate aldolase, class I: fbaB (C834K_0524).
  D-Fructose 6-phosphate => D-Fructose 1,6-bisphosphate. ATP + D-Fructose 6-phosphate <=> ADP + D-Fructose 1,6-bisphosphate (R00756, EC 2.7.1.11). Catalysed by 6-phosphofructokinase 1: pfkA (C834K_0625).
  L-Serine => 5,10-Methylenetetrahydromethanopterin. L-Serine + 5,6,7,8-Tetrahydromethanopterin <=> 5,10-Methylenetetrahydromethanopterin + Glycine + H2O (R09099, EC 2.1.2.1). Catalysed by glycine hydroxymethyltransferase: glyA.
  2-Phospho-D-glycerate <=> 3-Phospho-D-glycerate (R01518, EC 5.4.2.11). Catalysed by 2,3-bisphosphoglycerate-dependent phosphoglycerate mutase: gpmA (C834K_0931).
